# Slc49a3
Organism: Mus musculus (translated from human by orthology)
Evidence: text mining, prediction, high-throughput screens or automatic expansion of pathway diagrams; not curated as such by hand
Identifier: Q8CE47
Protein name: Solute carrier family 49 member A3

Text-mined or predicted regulation:
Transcription factors without a cited paper, each regulates transcription of Slc49a3: Cebpa, Ctcf, Egr1, Esr1, Fos, Foxa1, Tfap2c, Znf263 [PAZAR, DoRothEA confidence D]; Hnf4a [HOCOMOCO, PAZAR, DoRothEA confidence C]